Organism: Povalibacter uvarum. Proteins placed by automatic annotation (unreviewed entries).

Other members. Genes: HNQ60_001614 (A0A841HIV1)

Pathway: nitrate reduction (assimilation) (nitrogen metabolism) in Povalibacter uvarum.
